Lanosterol biosynthesis in Aspergillus caelatus

Class: Terpene metabolism. Proteins placed by automatic annotation (unreviewed entries).

Sub-pathway: lanosterol from farnesyl diphosphate
Step 1 of 3: squalene synthase (EC 2.5.1.21). Genes: BDV27DRAFT_130411 (A0A5N6ZZU6)
  2 (2E,6E)-farnesyl diphosphate + NADPH + H(+) = squalene + 2 diphosphate + NADP(+) [RHEA:32295]
  2 (2E,6E)-farnesyl diphosphate + NADH + H(+) = squalene + 2 diphosphate + NAD(+) [RHEA:32299]
Step 2 of 3: squalene monooxygenase (EC 1.14.14.17). Genes: BDV27DRAFT_136369 (A0A5N6ZQR9)
  squalene + reduced [NADPH--hemoprotein reductase] + O2 = (S)-2,3-epoxysqualene + oxidized [NADPH--hemoprotein reductase] + H2O + H(+) [RHEA:25282]
